Alanine and Aspartate Metabolism in Sulfurospirillum cavolei UCH003
Subsystem of EMBL GEMs Sulfurospirillum cavolei UCH003, a genome-scale metabolic model of Sulfurospirillum cavolei UCH003. It holds 8 reactions and 11 genes.
The model file names no subsystems; reactions are grouped by the subsystem or pathway that their identifiers have in BiGG, VMH, KEGG or MetaCyc, so a group may be only a fragment of its pathway.

- L-Alanine <-> D-Alanine in the cytosol. Alanine racemase (EC 5.1.1.1), encoded by WP_039672157.1.
- 2-Oxoglutarate + L-Alanine <-> L-Glutamate + Pyruvate in the cytosol. L-alanine transaminase (EC 2.6.1.2), encoded by WP_039671928.1 or WP_060826029.1 or WP_060826741.1.
- 2-Oxoglutarate + L-Aspartate <-> L-Glutamate + Oxaloacetate in the cytosol. Aspartate transaminase (EC 2.6.1.1), encoded by WP_060825102.1 or WP_060825841.1.
- L-Asparagine + H2O -> L-Aspartate + Ammonium in the periplasm. L-asparaginase (EC 3.5.1.38), encoded by WP_060825202.1.
- L-Asparagine + H2O -> L-Aspartate + Ammonium in the cytosol. L-asparaginase (EC 3.5.1.38), encoded by WP_060825202.1 or WP_060826563.1.
- L-Aspartate + ATP + Ammonium -> AMP + L-Asparagine + H+ + Diphosphate in the cytosol. Asparagine synthetase (EC 6.3.1.1), encoded by WP_060825202.1.
- L-Aspartate + H2O + O2 -> Hydrogen peroxide + Ammonium + Oxaloacetate in the cytosol. L-aspartate oxidase (EC 1.4.3.2), encoded by WP_060826469.1.
- L-Aspartate -> Fumarate + Ammonium in the cytosol. L-aspartase (EC 4.3.1.1), encoded by WP_060825205.1 or WP_060826328.1.

Genes: WP_039672157.1, WP_039671928.1, WP_060826029.1, WP_060826741.1, WP_060825202.1, WP_060826563.1, WP_060826469.1, WP_060825205.1, WP_060826328.1, WP_060825102.1, WP_060825841.1